Organism: Eshraghiella crossota DSM 2876. Proteins placed by automatic annotation (unreviewed entries).

Sub-pathway: FMN from riboflavin (ATP route)
Step 1 of 1: riboflavin kinase (EC 2.7.1.26); FAD synthase (EC 2.7.7.2). Genes: ribF (BUTYVIB_01396, D4RZY0)
  riboflavin + ATP = FMN + ADP + H(+) [RHEA:14357]
  FMN + ATP + H(+) = FAD + diphosphate [RHEA:17237]

Pathway: FMN biosynthesis (cofactor biosynthesis) in Eshraghiella crossota DSM 2876.
